Protoheme biosynthesis in Streptomyces swartbergensis

Class: Porphyrin-containing compound metabolism. Proteins placed by automatic annotation (unreviewed entries).

Member: coproporphyrinogen III oxidase (coproporphyrin-forming) (EC 1.3.3.15). Genes: CA983_37820 (A0A243RD32)
  coproporphyrinogen III + 3 O2 = coproporphyrin III + 3 H2O2 [RHEA:43436]
